D-tagatose 6-phosphate degradation in Tissierella pigra

Class: Carbohydrate metabolism. Proteins placed by automatic annotation (unreviewed entries).

Sub-pathway: D-glyceraldehyde 3-phosphate and glycerone phosphate from D-tagatose 6-phosphate
Step 1 of 2: tagatose-6-phosphate kinase (EC 2.7.1.144). Genes: FYJ83_04880 (A0A6N7XFI6), pfkB (FYJ83_09855, A0A6N7XIB2)
  D-tagatofuranose 6-phosphate + ATP = D-tagatofuranose 1,6-bisphosphate + ADP + H(+) [RHEA:12420]
